Coenzyme metabolism > iron-sulfur cluster assembly machinery > cytosolic CIA system > assembly phase > electron donor complex > component DRE2
Brassica rapa, MapMan bin assignment (PLAZA 5.0)

Identifier: 7.11.3.1.1.1
Parent bin: Coenzyme metabolism > iron-sulfur cluster assembly machinery > cytosolic CIA system > assembly phase > electron donor complex

Genes assigned to this bin (2):
- BraA03t10207Z
- BraA10t44179Z
